TCA cycle in Aquabacterium olei NBRC 110486

Genome GCF_003100395.1 (Betaproteobacteria); 14 of 16 orthologous groups present.

- GltA, Citrate synthase (COG0372; EC 2.3.3.16): DEH84_RS12245 (WP_109037097.1, 436 aa), DEH84_RS12305 (WP_109037108.1, 387 aa)
- AcnA, Aconitase A (COG1048; EC 4.2.1.3): DEH84_RS12310 (WP_179950588.1, 873 aa), DEH84_RS12385 (WP_109037122.1, 913 aa)
- AcnB, Aconitase B (COG1049; EC 4.2.1.3): DEH84_RS12340 (WP_109038375.1, 863 aa)
- Icd, Isocitrate dehydrogenase (COG0538; EC 1.1.1.42): DEH84_RS06555 (WP_109035864.1, 417 aa)
- LeuB, Isocitrate dehydrogenase (COG0473; EC 1.1.1.42): DEH84_RS12225 (WP_109038372.1, 358 aa)
- SucA, 2-oxoglutarate dehydrogenase complex, dehydrogenase (E1) component (COG0567; EC 1.2.4.2): DEH84_RS08935 (WP_109036543.1, 951 aa)
- SucD, Succinyl-CoA synthetase, alpha subunit (COG0074; EC 6.2.1.5): DEH84_RS02365 (WP_109034423.1, 297 aa)
- SucC, Succinyl-CoA synthetase, beta subunit (COG0045; EC 6.2.1.5): DEH84_RS02360 (WP_109034420.1, 386 aa)
- SdhA, Succinate dehydrogenase, flavoprotein subunit (COG1053; EC 1.3.5.1): DEH84_RS12260 (WP_109037099.1, 592 aa), DEH84_RS18715 (WP_109038721.1, 589 aa)
- SdhB/FrdB, Succinate dehydrogenase, Fe-S protein subunit (COG0479; EC 1.3.5.1): DEH84_RS12255 (WP_109037098.1, 235 aa)
- TtdA, Fumarate hydratase class I, N-terminal domain (COG1951; EC 4.2.1.2): DEH84_RS11340 (WP_109036951.1, 508 aa)
- FumA, Fumarate hydratase class I, C-terminal domain (COG1838; EC 4.2.1.2): DEH84_RS11340 (WP_109036951.1, 508 aa)
- FumC, Fumarase hydratase, class II (COG0114; EC 4.2.1.2): DEH84_RS03825 (WP_109038207.1, 461 aa)
- Mdh, Malate dehydrogenase (COG0039; EC 1.1.1.37): DEH84_RS12280 (WP_109037103.1, 328 aa)
Not found in this genome: IcdM (COG2838), AllD (COG2055)
